Phospholipid metabolism in Kushneria konosiri

Class: Lipid metabolism. Proteins placed by automatic annotation (unreviewed entries).

Member: phosphate acyltransferase (EC 2.3.1.274). Genes: plsX (B9G99_13990, A0A2Z2HF15)
  a fatty acyl-[ACP] + phosphate = an acyl phosphate + holo-[ACP] [RHEA:42292]
